One subsystem of EMBL GEMs Leisingera methylohalidivorans DSM 14336 DSM 14336 MB2, a genome-scale metabolic model of Leisingera methylohalidivorans DSM 14336 DSM 14336 MB2: 5 reactions and 2 genes.
The model file names no subsystems; reactions are grouped by the subsystem or pathway that their identifiers have in BiGG, VMH, KEGG or MetaCyc, so a group may be only a fragment of its pathway.

reaction | equation | compartment | EC | gene rule | PMID
DCPDPS | Farnesyl diphosphate + 7 Isopentenyl diphosphate → 7 Diphosphate + (E,E,E,E,E,E,E,Z,Z) Decaprenyl diphosphate | cytosol | - | - | -
UDPDPS2 | Isopentenyl diphosphate + (E,E,E,E,E,E,E,Z,Z) Decaprenyl diphosphate → Diphosphate + Undecaprenyl diphosphate | cytosol | - | WP_024090295.1 | -
Decaprenyl synthase | Farnesyl diphosphate + 7 Isopentenyl diphosphate → 7 Diphosphate + All trans Decaprenyl diphosphate | cytosol | 2.5.1.91 | WP_024090295.1 | -
Undecaprenyl-diphosphate synthase | Isopentenyl diphosphate + All trans Decaprenyl diphosphate → Diphosphate + Undecaprenyl diphosphate | cytosol | - | WP_024090295.1 | -
2C-methyl-D-erythritol 2,4 cyclodiphosphate dehydratase | 2-C-methyl-D-erythritol 2,4-cyclodiphosphate + H+ → 1-hydroxy-2-methyl-2-(E)-butenyl 4-diphosphate + H2O | cytosol | - | WP_024090546.1 | -

Subsystem: Polyprenyl Metabolism